# metolazone pharmacodynamics pathway

Organism: Chinchilla lanigera
Source: Rat Genome Database Pathway Ontology annotations
Evidence codes: ISO sequence orthology

The pathway of metolazone-target interaction and of the biochemical or physiological responses to drug. The drug blocks the sodium-chloride symporter and is used in the treatment of hypertension and congestive heart failure. Genetic variations can cause differences in the response of the organism to the drug.

Genes annotated directly: ISO from SMPDB (31):
Atp1b1 Scnn1a Aqp1 Atp1a3 Slc22a2 Slc7a7 Atp1b4 Fxyd2 Slc3a1 Slc7a6 Slc7a9 Atp1a2 Scnn1g Aqp2 Slc7a5 Atp1b3 Slc38a4 Scnn1d Scnn1b Slc3a2 Atp1a1 Slc12a1 Atp1b2 Slc12a6 Slc12a3
Slc22a6 Nr3c2 Slc14a2 Slc7a8 Slc1a1 Aqp3

Identifier: PW:0001927
Parent terms: is a metolazone drug pathway
